Malonyl-CoA biosynthesis in Streptomyces malaysiense

Class: Lipid metabolism. Proteins placed by automatic annotation (unreviewed entries).

Sub-pathway: malonyl-CoA from acetyl-CoA
Step 1 of 1: acetyl-CoA carboxytransferase (EC 2.1.3.15). Genes: VT52_015225 (A0A1J4Q430)
  N(6)-carboxybiotinyl-L-lysyl-[protein] + acetyl-CoA = N(6)-biotinyl-L-lysyl-[protein] + malonyl-CoA [RHEA:54728]
